Organism: Aggregatimonas sangjinii F202Z8, genome GCF_005943945.1 (Bacteroidota); 8 of 18 orthologous groups of one pathway present.

- GlpA, Glycerol-3-phosphate dehydrogenase (COG0578; EC 1.1.5.3): FGM00_RS18965 (WP_138854429.1, 554 aa)
  a quinone + sn-glycerol 3-phosphate = dihydroxyacetone phosphate + a quinol
- GpsA, Glycerol-3-phosphate dehydrogenase (COG0240; EC 1.1.1.94): FGM00_RS17720 (WP_138854200.1, 323 aa)
  (1) sn-glycerol 3-phosphate + NAD(+) = dihydroxyacetone phosphate + NADH + H(+). (2) sn-glycerol 3-phosphate + NADP(+) = dihydroxyacetone phosphate + NADPH + H(+)
- HMG1, Hydroxymethylglutaryl-CoA reductase (COG1257; EC 1.1.1.34): FGM00_RS00745 (WP_138851074.1, 438 aa)
  (R)-mevalonate + 2 NADP(+) + CoA = (3S)-3-hydroxy-3-methylglutaryl-CoA + 2 NADPH + 2 H(+)
- ERG12, Mevalonate kinase (COG1577; EC 2.7.1.36): FGM00_RS00405 (WP_138851010.1, 312 aa), FGM00_RS00730 (WP_138851071.1, 307 aa)
  (R)-mevalonate + ATP = (R)-5-phosphomevalonate + ADP + H(+)
- MVD1, Mevalonate pyrophosphate decarboxylase (COG3407; EC 4.1.1.33): FGM00_RS00395 (WP_138851008.1, 364 aa)
  (R)-5-diphosphomevalonate + ATP = isopentenyl diphosphate + ADP + CO2 + phosphate
- Idi, Isopentenyldiphosphate isomerase (COG1443; EC 5.3.3.2): FGM00_RS03635 (WP_138854605.1, 177 aa), FGM00_RS09335 (WP_138852647.1, 183 aa)
  isopentenyl diphosphate = dimethylallyl diphosphate
- LldD, Isopentenyl-diphosphate delta-isomerase (COG1304; EC 5.3.3.2): FGM00_RS05470 (WP_138851930.1, 383 aa)
  isopentenyl diphosphate = dimethylallyl diphosphate
- IspA, Geranylgeranyl pyrophosphate synthase (COG0142; EC 2.5.1.10): FGM00_RS02420 (WP_138851381.1, 325 aa), FGM00_RS16720 (WP_138854012.1, 324 aa)
  isopentenyl diphosphate + (2E)-geranyl diphosphate = (2E,6E)-farnesyl diphosphate + diphosphate
Not found in this genome: DAK1 (COG2376), GldA (COG0371), PksG (COG3425), ERG8 (COG3890), Dxr (COG0743), IspD (COG1211), IspE (COG1947), IspF (COG0245), IspG (COG0821), IspH (COG0761)

Pathway or system: Isoprenoid biosynthesis.
